Organism: Homo sapiens
Category: Metabolite Pathway / Metabolic

## Reactions among these elements
1. L-Dopa => Dopamine + Carbon dioxide; enzyme: Aromatic-L-amino-acid decarboxylase (DDC)
2. Dopamine + Water + Oxygen => 3,4-Dihydroxyphenylacetaldehyde + Ammonia + Hydrogen peroxide; enzyme: Amine oxidase [flavin-containing] A (MAOA)
3. Dopamine + Ascorbic acid + Oxygen => Norepinephrine + Dehydroascorbic acid + Water; enzyme: Dopamine beta-hydroxylase (DBH)
4. S-Adenosylmethionine + Norepinephrine => S-Adenosylhomocysteine + Epinephrine; enzyme: Phenylethanolamine N-methyltransferase (PNMT)
5. S-Adenosylmethionine + Dopamine => S-Adenosylhomocysteine + 3-Methoxytyramine; enzyme: Catechol O-methyltransferase
6. 3-Methoxytyramine + Water + Oxygen => Homovanillin + Hydrogen peroxide + Ammonia; enzyme: Amine oxidase [flavin-containing] A (MAOA)
7. Homovanillin + NAD + Water => Homovanillic acid + NADH + Hydrogen Ion; enzyme: Aldehyde dehydrogenase, dimeric NADP-preferring (ALDH3A1)
8. Hydrogen peroxide + Hydrogen Ion + 2 Ascorbic acid => Dehydroascorbic acid + Ascorbic acid + 2 Water

## Proteins
Monocarboxylate transporter 10 (SLC16A10, Q8TF71); Neutral and basic amino acid transport protein rBAT (SLC3A1, Q07837); B(0,+)-type amino acid transporter 1 (SLC7A9, P82251); Catechol O-methyltransferase (COMT, P21964); Aromatic-L-amino-acid decarboxylase (DDC, P20711); Amine oxidase [flavin-containing] A (MAOA, P21397); Aldehyde dehydrogenase, dimeric NADP-preferring (ALDH3A1, P30838); Dopamine beta-hydroxylase (DBH, P09172); Alcohol dehydrogenase [NADP(+)] (AKR1A1, P14550); Sulfotransferase 1A1 (SULT1A1, P50225); Phenylethanolamine N-methyltransferase (PNMT, P11086); UDP-glucuronosyltransferase 1-9 (UGT1A9, O60656)

## Compounds and other labels in the diagram
3,4-Dihydroxyphenylacetaldehyde; 3-Methoxytyramine; Adenosine 3',5'-diphosphate; Ammonia; Ascorbic acid; Carbon dioxide; Copper; Dehydroascorbic acid; Dopamine; Dopamine 3-O-sulfate; Dopamine 4-sulfate; Epinephrine; FAD; Glucuronide; Homovanillic acid; Homovanillin; Hydrogen Ion; Hydrogen peroxide; Hydroxytyrosol; L-Dopa; Magnesium; NAD; NADH; NADP; NADPH; Norepinephrine; Oxygen; Phosphoadenosine phosphosulfate; Pyridoxal 5'-phosphate; S-Adenosylhomocysteine; S-Adenosylmethionine; Uridine 5'-diphosphate; Uridine diphosphate glucuronic acid; Water

## Summary
Levodopa is an oral drug used in the management of Parkinson's disease, often in combination with carbidopa, as well as other conditions associated with parkinsonism. It is a dopamine precursor and is used to synthesize dopamine in dopaminergic neurons. This supplemental dopamine performs the role that endogenous dopamine cannot due to a decrease of natural concentrations in Parkinson’s. Levodopa is either converted to dopamine by aromatic-L-amino-acid decarboxylase or O-methylated to 3-O-methyldopa by catechol-O-methyltransferase. 3-O-methyldopa cannot be metabolized to dopamine. Once levodopa is converted to dopamine, it is converted to sulfated or glucuronidated metabolites, epinephrine E, or homovanillic acid through various metabolic processes. The primary metabolites are 3,4-dihydroxyphenylacetic acid (13-47%) and homovanillic acid (23-39%). After 48 hours, 0.17% of an orally administered dose is recovered in stool, 0.28% is exhaled, and 78.4% is recovered in urine. The common adverse effects of Levodopa treatment are nausea, dizziness, headache, and somnolence.

## References
PMID 25073474, PMID 28018168, PMID 29126136, PMID 1707278, PMID 1847521, PMID 8055944, PMID 2590185, PMID 1612608, PMID 1540578, PMID 3418353, PMID 3387449, PMID 1886775, PMID 1737758, PMID 8493892, PMID 14702039

Pathway: Levodopa Metabolism Pathway (SMP0125329)